MapMan bin: Protein modification > phosphorylation > protein serine/threonine phosphatase superfamily > PPM/PP2C Mn/Mg-dependent phosphatase families > clade F phosphatase
Species: Solanum lycopersicum
Database: MapMan bin assignment (PLAZA 5.0)
Identifier: 18.4.25.2.6
Parent bin: Protein modification > phosphorylation > protein serine/threonine phosphatase superfamily > PPM/PP2C Mn/Mg-dependent phosphatase families

Genes assigned to this bin (9):
- LOC101255686 (probable protein phosphatase 2C 10)
- LOC101256968 (probable protein phosphatase 2C 11)
- DIG3 (protein phosphatase 2C)
- LOC101253764 (probable protein phosphatase 2C 59)
- LOC101254846 (probable protein phosphatase 2C 10)
- LOC101250368 (probable protein phosphatase 2C 76)
- Solyc01g087460.3
- LOC101248792 (probable protein phosphatase 2C 58)
- LOC101244329 (probable protein phosphatase 2C 10)
